Organism: Halobellus limi. Proteins placed by automatic annotation (unreviewed entries).

Sub-pathway: menaquinol from 1,4-dihydroxy-2-naphthoate
Step 1 of 2: 1,4-dihydroxy-2-naphthoate polyprenyltransferase (EC 2.5.1.74). Genes: menA (SAMN04488133_2253, A0A1H6A106)
  an all-trans-polyprenyl diphosphate + 1,4-dihydroxy-2-naphthoate + H(+) = a 2-demethylmenaquinol + CO2 + diphosphate [RHEA:26478]

Not placed at a step:
Member: o-succinylbenzoate synthase (EC 4.2.1.113). Genes: menC (SAMN04488133_2254, A0A1H5ZYS4)
  (1R,6R)-6-hydroxy-2-succinyl-cyclohexa-2,4-diene-1-carboxylate = 2-succinylbenzoate + H2O [RHEA:10196]
Member: 2-succinyl-5-enolpyruvyl-6-hydroxy-3-cyclohexene-1-carboxylic-acid synthase (EC 2.2.1.9). Genes: menD (SAMN04488133_2244, A0A1H5ZZ35)
  isochorismate + 2-oxoglutarate + H(+) = 5-enolpyruvoyl-6-hydroxy-2-succinyl-cyclohex-3-ene-1-carboxylate + CO2 [RHEA:25593]
Member: 1,4-dihydroxy-2-naphthoyl-CoA synthase (EC 4.1.3.36). Genes: menB (SAMN04488133_2245, A0A1H5ZY54)
  2-succinylbenzoyl-CoA + H(+) = 1,4-dihydroxy-2-naphthoyl-CoA + H2O [RHEA:26562]

Pathway: menaquinone biosynthesis (quinol/quinone metabolism) in Halobellus limi.
